Menaquinone biosynthesis in Candidimonas nitroreducens

Class: Quinol/quinone metabolism. Proteins placed by automatic annotation (unreviewed entries).

Sub-pathway: menaquinol from 1,4-dihydroxy-2-naphthoate
Step 2 of 2: demethylmenaquinone methyltransferase (EC 2.1.1.163); 2-methoxy-6-polyprenyl-1,4-benzoquinol methylase (EC 2.1.1.201). Genes: ubiE (CEY11_12545, A0A225ME00)
  a 2-demethylmenaquinol + S-adenosyl-L-methionine = a menaquinol + S-adenosyl-L-homocysteine + H(+) [RHEA:42640]
  a 2-methoxy-6-(all-trans-polyprenyl)benzene-1,4-diol + S-adenosyl-L-methionine = a 5-methoxy-2-methyl-3-(all-trans-polyprenyl)benzene-1,4-diol + S-adenosyl-L-homocysteine + H(+) [RHEA:28286]

Not placed at a step:
Other members. Genes: CEY11_05780 (A0A225MRD6)
